# DNA damage response > nucleotide excision repair (NER)

Organism: Dioscorea dumetorum
Source: MapMan bin assignment (PLAZA 5.0)

DNA damage response > nucleotide excision repair (NER) > global genome nucleotide excision repair (GG-NER) (4):
DDU272G0154, DDU420G0001, DDU440G0166, DDU743G0014

DNA damage response > nucleotide excision repair (NER) > transcription-coupled nucleotide excision repair (TC-NER) (10):
DDU496G0010 DDU456G0006 DDU444G0001 DDU556G1129 DDU274G0187 DDU806G0004 DDU606G0065 DDU693G0045 DDU625G0014 DDU556G1050

DNA damage response > nucleotide excision repair (NER) > multi-functional TFIIh complex (18):
DDU002G0011, DDU009G0059, DDU049G0163, DDU170G0003, DDU243G0015, DDU256G0795, DDU272G0273, DDU272G0552, DDU374G0012, DDU430G0063, DDU454G0030, DDU469G0434, DDU689G0386, DDU735G0010, DDU739G0340, DDU744G0007, DDU914G0233, DDU917G0008

DNA damage response > nucleotide excision repair (NER) > XPF-ERCC1 DNA repair endonuclease complex (2):
- DDU102G0280
- DDU102G0047

DNA damage response > nucleotide excision repair (NER) > DNA repair endonuclease (XPG) (2):
DDU384G0007, DDU693G0297

Identifier: 14.6
Parent bin: DNA damage response
Child terms with annotated genes: DNA damage response > nucleotide excision repair (NER) > global genome nucleotide excision repair (GG-NER) (4); DNA damage response > nucleotide excision repair (NER) > transcription-coupled nucleotide excision repair (TC-NER) (10); DNA damage response > nucleotide excision repair (NER) > multi-functional TFIIh complex (18); DNA damage response > nucleotide excision repair (NER) > XPF-ERCC1 DNA repair endonuclease complex (2); DNA damage response > nucleotide excision repair (NER) > DNA repair endonuclease (XPG) (2)
